ursolate biosynthesis

Organism: Nelumbo nucifera
Source: SacredlotusCyc enzyme list, placed on PMN pathways by enzyme name (computationally predicted pathway/genome database)

Identifier: PWY-7068
Pathway class: Triterpenoid Biosynthesis
Linked pathways: α-amyrin -> α-amyrin biosynthesis
Evidence in the reference record: computational

Summary (from the reference record of this pathway):
Ursolate is a pentacyclic triterpenoic acid that occurs naturally in many plants. As many other triterpenoids ursolate (ursolic acid) has been reported to exhibit a variety of pharmacological effects such as antibacterial and cytotoxic activity [PMID 18835348], preventing and treatment of various cancers [PMID 22427843] [PMID 22549898], anti-human immunodeficiency virus (HIV) activities [PMID 19520182] and is considered as potential anti-Alzheimer's disease therapeutic [PMID 22430119]. The cyclization of 2,3-oxidosqualene to form α-amyrin in this pathway is catalyzed by a oxidosqualene cyclase (α-amyrin synthase) (see epoxysqualene biosynthesis). A microsomal cytochrome P450-dependent oxidase (CYP716A12) catalyzes a series of oxidation reactions at C-28 of the α-amyrin backbone which results in the formation of ursolate through the intermediates uvaol and probably ursolic aldehyde. The multifunctional α-amyrin 28-oxidase (CYP716A12) was not only able to carry out the three sequential oxidation steps from α-amyrin towards ursolate but was also found to catalyze the three-step-oxidation of both lupeol to form betulinate (acting as lupeol 28-oxidase, see betulinate biosynthesis) and β-amyrin to biosynthesize oleanolate (acting as β-amyrin 28-oxidase, see oleanolate biosynthesis) [PMID 22039103]. Besides the multifunctional Medicago lupeol 28-oxidase another cytochrome P450-dependent oxidase (CYP716A15) has been identified in Vitis vinifera through coexpression analysis and shown to catalyze the same series of oxidations on C-28 of the α-amyrin core structure to form ursolate [PMID 22039103]. Such multifunctional cytochrome P450's functionalizing substrate backbones with a series of oxidative steps have also been reported in the formation of another triterpenoid, i.e. glycyrrhetinate (see glycyrrhetinate biosynthesis) where β-amyrin 11-oxidase (CYP88D6) and 11-oxo-β-amyrin 30-oxidase (CYP72A154) have been shown to carry out a sequential two (on C-11) and three-step substrate oxidation (on C-30), respectively [PMID 18779566] [PMID 22128119].

Steps:
1. α-amyrin + NADPH + dioxygen + H+ => uvaol + NADP+ + H2O (EC 1.14.13; RXN-13500)
   enzyme: beta-amyrin 28-monooxygenase, encoded by LOC104600996, LOC104593846, LOC104593852, LOC104589205, LOC104590700
2. uvaol + NADPH + dioxygen + H+ => ursolic aldehyde + NADP+ + 2 H2O (EC 1.14.19; RXN-13501)
   enzyme: beta-amyrin 28-monooxygenase, encoded by LOC104600996, LOC104593846, LOC104593852, LOC104589205, LOC104590700
3. ursolic aldehyde + NADPH + dioxygen + H+ => ursolate + NADP+ + H2O (EC 1.14.13; RXN-13502)
   enzyme: beta-amyrin 28-monooxygenase, encoded by LOC104600996, LOC104593846, LOC104593852, LOC104589205, LOC104590700

Genes (5): LOC104600996, LOC104593846, LOC104593852, LOC104589205, LOC104590700
